Ectoine biosynthesis in Oceanicola granulosus HTCC2516

Class: Amine and polyamine biosynthesis. Proteins placed by automatic annotation (unreviewed entries).

Sub-pathway: L-ectoine from L-aspartate 4-semialdehyde
Step 1 of 3: diaminobutyrate--2-oxoglutarate transaminase (EC 2.6.1.76). Genes: OG2516_17341 (Q2CFH5)
  L-2,4-diaminobutanoate + 2-oxoglutarate = L-aspartate 4-semialdehyde + L-glutamate [RHEA:11160]
Step 2 of 3: diaminobutyrate acetyltransferase (EC 2.3.1.178). Genes: ectA (OG2516_17346, Q2CFH4)
  L-2,4-diaminobutanoate + acetyl-CoA = (2S)-4-acetamido-2-aminobutanoate + CoA + H(+) [RHEA:16901]
Step 3 of 3: ectoine synthase (EC 4.2.1.108). Genes: ectC (OG2516_17336, Q2CFH6)
  (2S)-4-acetamido-2-aminobutanoate = L-ectoine + H2O [RHEA:17281]
